L-lysine biosynthesis via DAP pathway in Desulfovibrio porci

Class: Amino-acid biosynthesis. Proteins placed by automatic annotation (unreviewed entries).

Sub-pathway: (S)-tetrahydrodipicolinate from L-aspartate
Step 1 of 4: aspartate kinase (EC 2.7.2.4). Genes: FYJ44_06195 (A0A6L5XKL6)
  L-aspartate + ATP = 4-phospho-L-aspartate + ADP [RHEA:23776]
Step 2 of 4: aspartate-semialdehyde dehydrogenase (EC 1.2.1.11). Genes: asd (FYJ44_08240, A0A6L5XLW4)
  L-aspartate 4-semialdehyde + phosphate + NADP(+) = 4-phospho-L-aspartate + NADPH + H(+) [RHEA:24284]
Step 3 of 4: 4-hydroxy-tetrahydrodipicolinate synthase (EC 4.3.3.7). Genes: dapA (FYJ44_08880, A0A6L5XLY9)
  L-aspartate 4-semialdehyde + pyruvate = (2S,4S)-4-hydroxy-2,3,4,5-tetrahydrodipicolinate + H2O + H(+) [RHEA:34171]
Step 4 of 4: 4-hydroxy-tetrahydrodipicolinate reductase (EC 1.17.1.8). Genes: dapB (FYJ44_00145, A0A6L5XH44)
  (S)-2,3,4,5-tetrahydrodipicolinate + NAD(+) + H2O = (2S,4S)-4-hydroxy-2,3,4,5-tetrahydrodipicolinate + NADH + H(+) [RHEA:35323]
  (S)-2,3,4,5-tetrahydrodipicolinate + NADP(+) + H2O = (2S,4S)-4-hydroxy-2,3,4,5-tetrahydrodipicolinate + NADPH + H(+) [RHEA:35331]

Sub-pathway: LL-2,6-diaminopimelate from (S)-tetrahydrodipicolinate (aminotransferase route)
Step 1 of 1: LL-diaminopimelate aminotransferase (EC 2.6.1.83). Genes: FYJ44_00845 (A0A6L5XHN6)
  (2S,6S)-2,6-diaminopimelate + 2-oxoglutarate = (S)-2,3,4,5-tetrahydrodipicolinate + L-glutamate + H2O + H(+) [RHEA:23988]

Sub-pathway: DL-2,6-diaminopimelate from LL-2,6-diaminopimelate
Step 1 of 1: diaminopimelate epimerase (EC 5.1.1.7). Genes: dapF (FYJ44_00850, A0A6L5XHF4)
  (2S,6S)-2,6-diaminopimelate = meso-2,6-diaminopimelate [RHEA:15393]

Sub-pathway: L-lysine from DL-2,6-diaminopimelate
Step 1 of 1: diaminopimelate decarboxylase (EC 4.1.1.20). Genes: lysA (FYJ44_07770, A0A6L5XL48)
  meso-2,6-diaminopimelate + H(+) = L-lysine + CO2 [RHEA:15101]
